Clusters of the STRING functional association network
Organism: Oryza punctata
Each line gives the genes, then the name.

A0A0E0JJ24, A0A0E0JRF3, A0A0E0JZM8, A0A0E0K2N5, A0A0E0KFQ1, A0A0E0KI29, A0A0E0KK90, A0A0E0KS57, A0A0E0KZR1, A0A0E0L444, A0A0E0L9V1, A0A0E0LIP0, A0A0E0LIV0, A0A0E0LJ25, A0A0E0LJI4, A0A0E0LTF0, A0A0E0LUR0, A0A0E0M561, A0A0E0M868, A0A0E0MFK8, A0A0E0MFZ4, A0A0E0MHS4, A0A0E0ML16, A0A0E0MMF4, A0A0E0MML7, A0A0E0MMX8, A0A0E0MPD9 -> Mostly uncharacterized, incl. Transcription factor LHW-like, and Mediator of RNA polymerase II transcription subunit 15a/b/c-like
A0A0E0JJ24, A0A0E0JZM8, A0A0E0K2N5, A0A0E0KFQ1, A0A0E0KK90, A0A0E0KZR1, A0A0E0L444, A0A0E0L9V1, A0A0E0LIP0, A0A0E0LIV0, A0A0E0LJ25, A0A0E0LJI4, A0A0E0LUR0, A0A0E0M561, A0A0E0M868, A0A0E0MFZ4, A0A0E0MHS4, A0A0E0ML16, A0A0E0MMX8 -> Mostly uncharacterized, incl. Mediator of RNA polymerase II transcription subunit 15a/b/c-like, and Heavy metal-associated isoprenylated plant protein 4/7/8/17/18/19
A0A0E0JZM8, A0A0E0KFQ1, A0A0E0L444, A0A0E0LIP0, A0A0E0LIV0, A0A0E0LJ25, A0A0E0LJI4, A0A0E0LUR0, A0A0E0M561, A0A0E0M868, A0A0E0MFZ4, A0A0E0MHS4, A0A0E0MMX8 -> Mostly uncharacterized, incl. Heavy metal-associated isoprenylated plant protein 4/7/8/17/18/19, and C1 domain
A0A0E0JZM8, A0A0E0L444, A0A0E0LIP0, A0A0E0M868, A0A0E0MFZ4, A0A0E0MHS4 -> Mixed, incl. WW domain, and FBD
A0A0E0JJ24, A0A0E0K2N5, A0A0E0KK90, A0A0E0KZR1, A0A0E0L9V1, A0A0E0ML16 -> Mixed, incl. Mediator of RNA polymerase II transcription subunit 15a/b/c-like, and Myosin-binding protein
A0A0E0JRF3, A0A0E0KI29, A0A0E0KS57, A0A0E0MMF4, A0A0E0MPD9 -> Mixed, incl. Transcription factor LHW-like, and QLQ is named after the conserved Gln, Leu, Gln motif. QLQ is found at the N-terminus of SWI2/SNF2 protein, which has been shown to be involved in protein-protein interactions. QLQ has been postulated to be involved in mediating protein interactions ...
A0A0E0JM34, A0A0E0JNI8, A0A0E0K1W0, A0A0E0KAS9, A0A0E0KN59, A0A0E0KR89, A0A0E0LAH8, A0A0E0LPR1, A0A0E0LPR3, A0A0E0LTX9, A0A0E0LWZ0, A0A0E0M0V0, A0A0E0M0V1, A0A0E0M241 -> Mixed, incl. NLS-bearing protein import into nucleus, and poly(A) binding
A0A0E0JGY4, A0A0E0JHT6, A0A0E0JK67, A0A0E0JLE3, A0A0E0JS35, A0A0E0JSM6, A0A0E0K040, A0A0E0K0T9, A0A0E0KD59, A0A0E0KFH1, A0A0E0KSS7, A0A0E0KZW6, A0A0E0L162, A0A0E0L1X0, A0A0E0LBL9, A0A0E0LHQ1, A0A0E0LHT3, A0A0E0LKX1, A0A0E0LLF3, A0A0E0LLF4, A0A0E0LLF5, A0A0E0LNG9, A0A0E0LPY7, A0A0E0LXD8, A0A0E0M6F7, A0A0E0MDP2, A0A0E0MFK4, A0A0E0MFL6 -> Mostly uncharacterized, incl. Fructose 2,6-bisphosphate metabolic process, and FCS-Like Zinc finger 8/MARD1
A0A0E0JGY4, A0A0E0JHT6, A0A0E0JK67, A0A0E0JLE3, A0A0E0JS35, A0A0E0JSM6, A0A0E0KFH1, A0A0E0KZW6, A0A0E0L162, A0A0E0L1X0, A0A0E0LHQ1, A0A0E0LHT3, A0A0E0LKX1, A0A0E0LLF3, A0A0E0LLF4, A0A0E0LLF5, A0A0E0LNG9, A0A0E0LPY7, A0A0E0M6F7, A0A0E0MDP2, A0A0E0MFK4, A0A0E0MFL6 -> Mostly uncharacterized, incl. FCS-Like Zinc finger 8/MARD1, and Transcription factor SAC51-like
A0A0E0K1W0, A0A0E0LPR1, A0A0E0LPR3, A0A0E0LTX9, A0A0E0LWZ0 -> NLS-bearing protein import into nucleus, and Rust resistance kinase Lr10
A0A0E0JHT6, A0A0E0JK67, A0A0E0JSM6, A0A0E0KFH1, A0A0E0KZW6, A0A0E0L162, A0A0E0LHQ1, A0A0E0LLF5, A0A0E0LNG9, A0A0E0LPY7, A0A0E0M6F7, A0A0E0MDP2, A0A0E0MFK4 -> Mostly uncharacterized, incl. FCS-Like Zinc finger 8/MARD1, and Heavy metal-associated isoprenylated plant protein 4/7/8/17/18/19
A0A0E0JHT6, A0A0E0JK67, A0A0E0JSM6, A0A0E0KFH1, A0A0E0LHQ1, A0A0E0LLF5, A0A0E0MDP2, A0A0E0MFK4 -> Mixed, incl. FCS-Like Zinc finger 8/MARD1, and DC1
A0A0E0JGY4, A0A0E0JLE3, A0A0E0JS35, A0A0E0L1X0, A0A0E0LHT3, A0A0E0LLF3, A0A0E0LLF4 -> Mixed, incl. Transcription factor SAC51-like, and Protein EMSY-LIKE, plant
A0A0E0K040, A0A0E0K0T9, A0A0E0KD59, A0A0E0LBL9, A0A0E0LXD8 -> Mixed, incl. Fructose 2,6-bisphosphate metabolic process, and Zinc finger, SWIM-type
A0A0E0JKB9, A0A0E0JPP7, A0A0E0JPX2, A0A0E0JRI2, A0A0E0JRI3, A0A0E0JWG8, A0A0E0JYE9, A0A0E0JYN7, A0A0E0JZH1, A0A0E0JZH2, A0A0E0K183, A0A0E0KF93, A0A0E0KJ67, A0A0E0KJD7, A0A0E0KMX3, A0A0E0KPE0, A0A0E0KR81, A0A0E0KWQ9, A0A0E0KWS6, A0A0E0KXG1, A0A0E0L635, A0A0E0L7L1, A0A0E0L935, A0A0E0LBB2, A0A0E0LBX0, A0A0E0LDI6, A0A0E0LGD6, A0A0E0LHU9, A0A0E0LQW7, A0A0E0LR19, A0A0E0LRG1, A0A0E0LRM2, A0A0E0LTE0, A0A0E0LTU7, A0A0E0LTX5, A0A0E0LUQ2, A0A0E0LUS2, A0A0E0LV86, A0A0E0LV87, A0A0E0LVD4, A0A0E0LW73, A0A0E0LWR5, A0A0E0LXV8, A0A0E0M124, A0A0E0M1T8, A0A0E0M3I3, A0A0E0M4Y0, A0A0E0M8C9, A0A0E0M9V0, A0A0E0MAB4, A0A0E0MEQ2, A0A0E0MFB4, A0A0E0MHZ9, A0A0E0MI03, A0A0E0MI12, A0A0E0MJX3 -> Mostly uncharacterized, incl. B3 domain-containing transcription factor LEC2-like, and Xyloglucan fucosyltransferase
A0A0E0JKB9, A0A0E0JPP7, A0A0E0JRI2, A0A0E0JRI3, A0A0E0JWG8, A0A0E0JZH1, A0A0E0JZH2, A0A0E0K183, A0A0E0KF93, A0A0E0KJ67, A0A0E0KMX3, A0A0E0KPE0, A0A0E0KWQ9, A0A0E0KWS6, A0A0E0KXG1, A0A0E0L635, A0A0E0L7L1, A0A0E0L935, A0A0E0LBB2, A0A0E0LBX0, A0A0E0LDI6, A0A0E0LGD6, A0A0E0LHU9, A0A0E0LQW7, A0A0E0LR19, A0A0E0LRG1, A0A0E0LRM2, A0A0E0LTE0, A0A0E0LTU7, A0A0E0LTX5, A0A0E0LUQ2, A0A0E0LUS2, A0A0E0LV86, A0A0E0LV87, A0A0E0LVD4, A0A0E0LW73, A0A0E0LWR5, A0A0E0LXV8, A0A0E0M124, A0A0E0M1T8, A0A0E0M3I3, A0A0E0M4Y0, A0A0E0M8C9, A0A0E0M9V0, A0A0E0MAB4, A0A0E0MEQ2, A0A0E0MFB4, A0A0E0MHZ9, A0A0E0MI03, A0A0E0MI12, A0A0E0MJX3 -> Mostly uncharacterized, incl. B3 domain-containing transcription factor LEC2-like, and Calmodulin binding protein, C-terminal domain
A0A0E0JKB9, A0A0E0JPP7, A0A0E0JRI2, A0A0E0JRI3, A0A0E0JWG8, A0A0E0JZH1, A0A0E0JZH2, A0A0E0K183, A0A0E0KF93, A0A0E0KJ67, A0A0E0KMX3, A0A0E0KPE0, A0A0E0KWQ9, A0A0E0KWS6, A0A0E0KXG1, A0A0E0L635, A0A0E0L7L1, A0A0E0L935, A0A0E0LBB2, A0A0E0LBX0, A0A0E0LGD6, A0A0E0LHU9, A0A0E0LQW7, A0A0E0LR19, A0A0E0LRM2, A0A0E0LTE0, A0A0E0LVD4, A0A0E0LW73, A0A0E0LXV8, A0A0E0M124, A0A0E0M3I3, A0A0E0M8C9, A0A0E0MEQ2, A0A0E0MFB4, A0A0E0MHZ9, A0A0E0MI03, A0A0E0MI12, A0A0E0MJX3 -> Mostly uncharacterized, incl. Calmodulin binding protein, C-terminal domain, and B3 domain-containing transcription factor LEC2-like
A0A0E0JKB9, A0A0E0JPP7, A0A0E0JRI2, A0A0E0JWG8, A0A0E0JZH1, A0A0E0JZH2, A0A0E0K183, A0A0E0KF93, A0A0E0KJ67, A0A0E0KMX3, A0A0E0KXG1, A0A0E0L635, A0A0E0L7L1, A0A0E0L935, A0A0E0LBB2, A0A0E0LBX0, A0A0E0LGD6, A0A0E0LQW7, A0A0E0LR19, A0A0E0LRM2, A0A0E0LTE0, A0A0E0LVD4, A0A0E0LW73, A0A0E0LXV8, A0A0E0M124, A0A0E0MEQ2, A0A0E0MFB4, A0A0E0MHZ9, A0A0E0MI03, A0A0E0MI12 -> Mostly uncharacterized, incl. Calmodulin binding protein, C-terminal domain, and B3 DNA binding domain
A0A0E0JKB9, A0A0E0JWG8, A0A0E0JZH1, A0A0E0JZH2, A0A0E0K183, A0A0E0KF93, A0A0E0KXG1, A0A0E0L635, A0A0E0L7L1, A0A0E0LBX0, A0A0E0LGD6, A0A0E0LQW7, A0A0E0LR19, A0A0E0LRM2, A0A0E0LTE0, A0A0E0LVD4, A0A0E0LW73, A0A0E0LXV8, A0A0E0M124, A0A0E0MEQ2, A0A0E0MFB4, A0A0E0MHZ9, A0A0E0MI03, A0A0E0MI12 -> Mixed, incl. Calmodulin binding protein, C-terminal domain, and B3 DNA binding domain
A0A0E0JKB9, A0A0E0JWG8, A0A0E0JZH1, A0A0E0JZH2, A0A0E0K183, A0A0E0KXG1, A0A0E0L635, A0A0E0L7L1, A0A0E0LBX0, A0A0E0LGD6, A0A0E0LQW7, A0A0E0LRM2, A0A0E0LVD4, A0A0E0LW73, A0A0E0MFB4, A0A0E0MI03, A0A0E0MI12 -> Mixed, incl. B3 DNA binding domain, and Calmodulin binding protein, C-terminal domain
A0A0E0JKB9, A0A0E0JZH2, A0A0E0K183, A0A0E0L635, A0A0E0L7L1, A0A0E0LGD6, A0A0E0LQW7, A0A0E0LW73, A0A0E0MFB4, A0A0E0MI12 -> Mixed, incl. Regulation of asymmetric cell division, and Early nodulin 93 ENOD93 protein
A0A0E0L635, A0A0E0LGD6, A0A0E0LQW7, A0A0E0MFB4, A0A0E0MI12 -> Mixed, incl. QWRF family, and Calmodulin binding protein, C-terminal domain
A0A0E0JWG8, A0A0E0JZH1, A0A0E0KXG1, A0A0E0LRM2, A0A0E0LVD4, A0A0E0MI03 -> Mixed, incl. Zinc finger protein 3-like, and Salicylic acid biosynthetic process
A0A0E0KF93, A0A0E0LR19, A0A0E0LTE0, A0A0E0M124, A0A0E0MHZ9 -> Mixed, incl. BAH domain, and Zinc finger protein ZAT1/4/9
A0A0E0LDI6, A0A0E0LRG1, A0A0E0LTU7, A0A0E0LTX5, A0A0E0LUQ2, A0A0E0LUS2, A0A0E0LV86, A0A0E0LV87, A0A0E0LWR5, A0A0E0M1T8, A0A0E0M4Y0, A0A0E0M9V0, A0A0E0MAB4 -> Mixed, incl. ZF-HD protein dimerisation region, and Cell division protein Cdc14
A0A0E0LDI6, A0A0E0LRG1, A0A0E0LTU7, A0A0E0LV86, A0A0E0LWR5, A0A0E0MAB4 -> Mixed, incl. Protein EMSY-LIKE, plant, and ZF-HD protein dimerisation region
A0A0E0LUQ2, A0A0E0LUS2, A0A0E0LV87, A0A0E0M1T8, A0A0E0M4Y0, A0A0E0M9V0 -> Mixed, incl. Cell division protein Cdc14, and Regulation of asymmetric cell division
A0A0E0KR89, A0A0E0LAH8, A0A0E0M0V0, A0A0E0M0V1, A0A0E0M241 -> poly(A) binding, and Cellulase activity
A0A0E0JJZ8, A0A0E0JL81, A0A0E0JN83, A0A0E0JNU8, A0A0E0JPN9, A0A0E0JQB6, A0A0E0JRE0, A0A0E0JRE7, A0A0E0JYT0, A0A0E0K3T2, A0A0E0K3T3, A0A0E0K5H4, A0A0E0KBF8, A0A0E0KE63, A0A0E0KEK8, A0A0E0KEY9, A0A0E0KF92, A0A0E0KL83, A0A0E0KP86, A0A0E0KPM1, A0A0E0KUG9, A0A0E0L2J3, A0A0E0L3V7, A0A0E0L6M7, A0A0E0LAI0, A0A0E0LFI9, A0A0E0LJ93, A0A0E0LJE3, A0A0E0LJQ6, A0A0E0LKN5, A0A0E0LV38, A0A0E0LVP4, A0A0E0LZC5, A0A0E0M5J1, A0A0E0M665, A0A0E0M6E1, A0A0E0M7J0, A0A0E0MEV8, A0A0E0MFE8, A0A0E0MFM5, A0A0E0MGA4, A0A0E0MIX6, A0A0E0MKT6, A0A0E0MNY6 -> Mostly uncharacterized, incl. FAR1 DNA binding domain, and Protein NDR1-like
A0A0E0JJZ8, A0A0E0JL81, A0A0E0JN83, A0A0E0JNU8, A0A0E0JPN9, A0A0E0JQB6, A0A0E0JRE7, A0A0E0JYT0, A0A0E0K3T2, A0A0E0K3T3, A0A0E0K5H4, A0A0E0KBF8, A0A0E0KE63, A0A0E0KEK8, A0A0E0KEY9, A0A0E0KF92, A0A0E0KPM1, A0A0E0KUG9, A0A0E0L2J3, A0A0E0L3V7, A0A0E0LFI9, A0A0E0LJ93, A0A0E0LV38, A0A0E0LVP4, A0A0E0M6E1, A0A0E0M7J0, A0A0E0MFE8, A0A0E0MFM5, A0A0E0MGA4, A0A0E0MIX6, A0A0E0MKT6, A0A0E0MNY6 -> Mostly uncharacterized, incl. FAR1 DNA binding domain, and Cortical microtubule
A0A0E0JL81, A0A0E0JNU8, A0A0E0JQB6, A0A0E0JYT0, A0A0E0K3T2, A0A0E0K3T3, A0A0E0K5H4, A0A0E0KBF8, A0A0E0KE63, A0A0E0KEK8, A0A0E0KEY9, A0A0E0KF92, A0A0E0KPM1, A0A0E0L3V7, A0A0E0LFI9, A0A0E0LJ93, A0A0E0LV38, A0A0E0LVP4, A0A0E0M6E1, A0A0E0M7J0, A0A0E0MFE8, A0A0E0MFM5, A0A0E0MGA4, A0A0E0MNY6 -> Mostly uncharacterized, incl. Cortical microtubule, and OST-HTH associated domain
A0A0E0JL81, A0A0E0JNU8, A0A0E0K3T2, A0A0E0K5H4, A0A0E0KBF8, A0A0E0KE63, A0A0E0KEK8, A0A0E0KEY9, A0A0E0KF92, A0A0E0L3V7, A0A0E0LFI9, A0A0E0LJ93, A0A0E0LV38, A0A0E0LVP4, A0A0E0M6E1, A0A0E0MFM5, A0A0E0MGA4, A0A0E0MNY6 -> Mostly uncharacterized, incl. OST-HTH associated domain, and Protein of unknown function DUF863, plant
A0A0E0JNU8, A0A0E0K3T2, A0A0E0K5H4, A0A0E0KEK8, A0A0E0KF92, A0A0E0LFI9, A0A0E0LJ93, A0A0E0LVP4, A0A0E0MFM5, A0A0E0MGA4, A0A0E0MNY6 -> Mostly uncharacterized, incl. Protein of unknown function DUF863, plant, and Diacylglycerol metabolic process
A0A0E0JNU8, A0A0E0KF92, A0A0E0LVP4, A0A0E0MFM5, A0A0E0MGA4, A0A0E0MNY6 -> Mixed, incl. Protein of unknown function DUF863, plant, and Diacylglycerol metabolic process
A0A0E0KBF8, A0A0E0KE63, A0A0E0KEY9, A0A0E0L3V7, A0A0E0LV38 -> Mixed, incl. OST-HTH associated domain, and Agenet domain, plant type
A0A0E0JJZ8, A0A0E0JN83, A0A0E0JPN9, A0A0E0JRE7, A0A0E0KUG9, A0A0E0L2J3, A0A0E0MKT6 -> Mixed, incl. FAR1 DNA binding domain, and Protein NDR1-like
A0A0E0K1Y7, A0A0E0KNU8, A0A0E0KT60, A0A0E0KVC8, A0A0E0MIN2 -> Mixed, incl. PAS-associated, C-terminal, and Fatty acid desaturase
A0A0E0JRE0, A0A0E0KL83, A0A0E0KP86, A0A0E0LAI0, A0A0E0LJE3, A0A0E0LJQ6, A0A0E0LZC5, A0A0E0M5J1, A0A0E0M665, A0A0E0MEV8 -> Mixed, incl. ATG8-interacting protein 1/2, and REM family
A0A0E0LAI0, A0A0E0LJE3, A0A0E0LZC5, A0A0E0M5J1, A0A0E0MEV8 -> Mixed, incl. QWRF family, and PWWP domain
A0A0E0JDM9, A0A0E0JN16, A0A0E0JRD1, A0A0E0JY75, A0A0E0JZI8, A0A0E0K912, A0A0E0KCE4, A0A0E0KDP5, A0A0E0KEZ5, A0A0E0KHU4, A0A0E0LAI8, A0A0E0LER3, A0A0E0LEX6, A0A0E0LHY7, A0A0E0LJ23, A0A0E0LVG5, A0A0E0LVK9, A0A0E0LYW1, A0A0E0M5H5, A0A0E0M604, A0A0E0M7S2, A0A0E0MAX7, A0A0E0MLB2, A0A0E0MMB1 -> Mostly uncharacterized, incl. Terpene cyclase-like 1, C-terminal domain, and Lipid droplet
